Organism: Helianthus annuus
Source: MapMan bin assignment (PLAZA 5.0)

Genes assigned to this bin (1):
- HanXRQChr17g0559851

MapMan bin: Phytohormone action > gibberellin > biosynthesis > ent-kaurene oxidase
Identifier: 11.6.1.3
Parent bin: Phytohormone action > gibberellin > biosynthesis
